# Cell wall organisation > hemicellulose > xylan > biosynthesis > xylosyltransferase activities > xylosyltransferase (IRX9)

Organism: Aquilegia oxysepala
Source: MapMan bin assignment (PLAZA 5.0)

Genes assigned to this bin (3):
- Aqoxy4G03216
- Aqoxy6G00613
- Aqoxy7G01532

Identifier: 21.2.2.1.3.1
Parent bin: Cell wall organisation > hemicellulose > xylan > biosynthesis > xylosyltransferase activities
